Glycine, serine, alanine, and threonine metabolism in Agrococcus jejuensis DSM 22002
Subsystem of EMBL GEMs Agrococcus jejuensis DSM 22002, a genome-scale metabolic model of Agrococcus jejuensis DSM 22002. It holds 4 reactions and 3 genes.
The model file names no subsystems; reactions are grouped by the subsystem or pathway that their identifiers have in BiGG, VMH, KEGG or MetaCyc, so a group may be only a fragment of its pathway.

1. Glycine C acetyltransferase  irreversible (GLYATi), EC 2.3.1.37
   L-2-Amino-3-oxobutanoate + Coenzyme A => Acetyl-CoA + Glycine  (cytosol)
   Genes: WP_092504734.1

2. HSDx, EC 1.1.1.3
   L-Homoserine + Nicotinamide adenine dinucleotide <=> L-Aspartate 4-semialdehyde + H+ + Nicotinamide adenine dinucleotide - reduced  (cytosol)
   Genes: WP_092502249.1

3. L-allo-Threonine Aldolase (THRA2i), EC 4.1.2.5
   L-Allo-threonine => Acetaldehyde + Glycine  (cytosol)
   Genes: WP_092504545.1

4. Threonine aldolase (THRAi), EC 4.1.2.5
   L-Threonine => Acetaldehyde + Glycine  (cytosol)
   Genes: WP_092504545.1

Genes: WP_092504734.1, WP_092502249.1, WP_092504545.1